Lipopolysaccharide biosynthesis in Psychrobacter piscatorii

Class: Bacterial outer membrane biogenesis. Proteins placed by automatic annotation (unreviewed entries).

Member: 3-deoxy-8-phosphooctulonate synthase (EC 2.5.1.55). Genes: kdsA (AS194_05900, A0A0T6DT91)
  D-arabinose 5-phosphate + phosphoenolpyruvate + H2O = 3-deoxy-alpha-D-manno-2-octulosonate-8-phosphate + phosphate [RHEA:14053]
Member: Kdo2-lipid IVA acyltransferase (EC 2.3.1.241). Genes: lpxL (AS194_03480, A0A0T6DN48)
  an alpha-Kdo-(2->4)-alpha-Kdo-(2->6)-lipid IVA + a fatty acyl-[ACP] = an alpha-Kdo-(2->4)-alpha-Kdo-(2->6)-(acyl)-lipid IVA + holo-[ACP] [RHEA:69396]
